Histidine biosynthesis I

Organism: Physcomitrella patens
Source: Plant Reactome R-PPA-1119509; GO: L-histidine biosynthetic process (GO:0000105)

Inferred computationally, by protein orthology, from the curated rice pathway; names of forms and residue numbers follow that pathway's proteins.

Parent pathway: Amino acid biosynthesis

Steps in order:

Reaction 1: ATP phosphoribosyltransferase
PRPP + ATP => phosphoribosyl-ATP + PPi
Takes place in: plastid stroma
Catalyst: Homologues of ATP phosphoribosyltransferase (LOC_OS03G04169.1), ATP phosphoribosyltransferase activity (EC 2.4.2.17)
Where:
  PRPP = 5-O-phosphono-alpha-D-ribofuranosyl diphosphate
  phosphoribosyl-ATP = 1-(5-phospho-D-ribosyl)-ATP
  Homologues of ATP phosphoribosyltransferase (LOC_OS03G04169.1) = any of LOC112295591, Pp3c22_160
Leads to: step 2

Reaction 2: Phosphoribosyl-ATP pyrophosphatase
phosphoribosyl-ATP + H2O => PPi + phosphoribosyl-AMP
Takes place in: plastid stroma
Catalyst: LOC112296097, phosphoribosyl-ATP diphosphatase activity (EC 3.6.1.31)
Where:
  phosphoribosyl-AMP = 1-(5-phospho-beta-D-ribosyl)-5'-AMP
Leads to: step 3

Reaction 3: Phosphoribosyl-AMP cyclohydrolase
phosphoribosyl-AMP + H2O => phosphoribosylformiminoAICAR-phosphate
Takes place in: plastid stroma
Catalyst: LOC112296097, phosphoribosyl-AMP cyclohydrolase activity (EC 3.5.4.19)
Where:
  phosphoribosylformiminoAICAR-phosphate = 1-(5-phospho-beta-D-ribosyl)-5-[(5-phospho-beta-D-ribosylamino)methylideneamino]imidazole-4-carboxamide
Leads to: step 4

Reaction 4: N-(5'-phospho-D-ribosylformimino)-5-amino-1-(5''-phosphoribosyl)-4- imidazole carboxamide isomerase
phosphoribosylformiminoAICAR-phosphate => phosphoribulosylformimino-AICAR-P
Takes place in: plastid stroma
Catalyst: LOC112289245, 1-(5-phosphoribosyl)-5-[(5-phosphoribosylamino)methylideneamino]imidazole-4-carboxamide isomerase activity (EC 5.3.1.16)
Where:
  phosphoribulosylformimino-AICAR-P = 5-[(5-phospho-1-deoxy-D-ribulos-1-ylimino)methylamino]-1-(5-phospho-beta-D-ribosyl)imidazole-4-carboxamide
Leads to: step 5

Reaction 5: Imidazoleglycerol phosphate synthase
phosphoribulosylformimino-AICAR-P + L-Gln => D-erythro-imidazole-glycerol-phosphate + L-Glu + AICAR
Takes place in: plastid stroma
Catalyst: LOC112289245, pentosyltransferase activity (EC 2.4.2)
Where:
  L-Gln = L-glutamine zwitterion
  D-erythro-imidazole-glycerol-phosphate = D-erythro-1-(imidazol-4-yl)glycerol 3-phosphate
  L-Glu = L-glutamate(1-)
  AICAR = 5-amino-1-(5-phospho-D-ribosyl)imidazole-4-carboxamide(2-)
Leads to: step 6

Reaction 6: Imidazoleglycerol-phosphate dehydratase
D-erythro-imidazole-glycerol-phosphate => imidazole acetol-phosphate + H2O
Takes place in: plastid stroma
Catalyst: LOC112290785, imidazoleglycerol-phosphate dehydratase activity (EC 4.2.1.19)
Where:
  imidazole acetol-phosphate = 3-(imidazol-4-yl)-2-oxopropyl dihydrogen phosphate
Leads to: step 7

Reaction 7: Histidinol-phosphate aminotransferase
imidazole acetol-phosphate + L-Glu => L-histidinol-phosphate + 2OG
Takes place in: plastid stroma
Catalyst: LOC112272651, L-histidinol-phosphate:2-oxoglutarate transaminase activity (EC 2.6.1.9)
Where:
  2OG = 2-oxoglutarate(2-)
Leads to: step 8

Reaction 8: Histidinol-phosphatase
L-histidinol-phosphate + H2O => L-histidinol + Pi
Takes place in: plastid stroma
Catalyst: Homologues of inositol-phosphate phosphatase (LOC_OS07G09330.1), histidinol-phosphatase activity (EC 3.1.3.15)
Where:
  Homologues of inositol-phosphate phosphatase (LOC_OS07G09330.1) = any of LOC112291813, LOC112285229, LOC112288452
Leads to: step 9

Reaction 9: Histidinol dehydrogenase
L-histidinol + NAD+ => NADH + L-histidinal
Takes place in: plastid stroma
Catalyst: Homologues of histidinol dehydrogenase (LOC_OS01G13190.1), histidinol dehydrogenase activity (EC 1.1.1.23)
Where:
  Homologues of histidinol dehydrogenase (LOC_OS01G13190.1) = any of LOC112293173, LOC112277420
Leads to: step 10

Reaction 10: Histidinol dehydrogenase
NAD+ [plastid stroma] + H2O [plastid stroma] + L-histidinal [plastid stroma] => L-His [cytosol] + NADH [plastid stroma]
Catalyst: Homologues of histidinol dehydrogenase (LOC_OS01G13190.1) [plastid stroma], histidinol dehydrogenase activity (EC 1.1.1.23)
Where:
  L-His = L-histidine zwitterion

Genes (11): LOC112272651, LOC112277420, LOC112285229, LOC112288452, LOC112289245, LOC112290785, LOC112291813, LOC112293173, LOC112295591, LOC112296097, Pp3c22_160